Pyruvate metabolism - Deinococcus geothermalis
KEGG pathway dge00620
Organism: Deinococcus geothermalis (Prokaryotes > Bacteria > Deinococcota > Deinococcus)
Genes are placed on KEGG's reference pathway by orthology. The organism may not use every step.
Class: Metabolism > Carbohydrate metabolism

[Pyruvate oxidation, pyruvate => acetyl-CoA (module M00307, complete in this genome)]
(1) Pyruvate + Thiamin diphosphate => 2-(alpha-Hydroxyethyl)thiamine diphosphate. Pyruvate + Thiamin diphosphate <=> 2-(alpha-Hydroxyethyl)thiamine diphosphate + CO2 (R00014, EC 1.2.4.1). Catalysed by pyruvate dehydrogenase E1 component subunit alpha: Dgeo_1561; pyruvate dehydrogenase E1 component subunit beta: Dgeo_1562; pyruvate dehydrogenase E1 component: Dgeo_1887.
(2) 2-(alpha-Hydroxyethyl)thiamine diphosphate + Enzyme N6-(lipoyl)lysine <=> [Dihydrolipoyllysine-residue acetyltransferase] S-acetyldihydrolipoyllysine + Thiamin diphosphate (R03270, EC 1.2.4.1). Catalysed by pyruvate dehydrogenase E1 component subunit alpha: Dgeo_1561; pyruvate dehydrogenase E1 component subunit beta: Dgeo_1562; pyruvate dehydrogenase E1 component: Dgeo_1887.
(3) [Dihydrolipoyllysine-residue acetyltransferase] S-acetyldihydrolipoyllysine <=> Acetyl-CoA + Enzyme N6-(dihydrolipoyl)lysine. Acetyl-CoA + Enzyme N6-(dihydrolipoyl)lysine <=> CoA + [Dihydrolipoyllysine-residue acetyltransferase] S-acetyldihydrolipoyllysine (R02569, EC 2.3.1.12). Catalysed by pyruvate dehydrogenase E2 component (dihydrolipoyllysine-residue acetyltransferase): Dgeo_1886.
  Alternative to steps 1-3: Pyruvate => Acetyl-CoA. Pyruvate + CoA + NAD+ <=> Acetyl-CoA + CO2 + NADH + H+ (R00209, EC 1.2.1.104). Catalysed by pyruvate dehydrogenase E1 component subunit alpha: Dgeo_1561; pyruvate dehydrogenase E1 component subunit beta: Dgeo_1562; pyruvate dehydrogenase E1 component: Dgeo_1887; dihydrolipoyl dehydrogenase: Dgeo_0353, Dgeo_2323; pyruvate dehydrogenase E2 component (dihydrolipoyllysine-residue acetyltransferase): Dgeo_1886.
(4) Enzyme N6-(dihydrolipoyl)lysine <=> Enzyme N6-(lipoyl)lysine. Enzyme N6-(dihydrolipoyl)lysine + NAD+ <=> Enzyme N6-(lipoyl)lysine + NADH + H+ (R07618, EC 1.8.1.4). Catalysed by dihydrolipoyl dehydrogenase: Dgeo_0353, Dgeo_2323.

[Phosphate acetyltransferase-acetate kinase pathway, acetyl-CoA => acetate (module M00579, complete in this genome)]
(1) Acetyl-CoA <=> Acetyl phosphate. Acetyl-CoA + Orthophosphate <=> CoA + Acetyl phosphate (R00230, EC 2.3.1.8). Catalysed by phosphate acetyltransferase: Dgeo_0051.
(2) Acetyl phosphate <=> Acetate. ATP + Acetate <=> ADP + Acetyl phosphate (R00315, EC 2.7.2.1). Catalysed by acetate kinase: Dgeo_0052.

[CAM (Crassulacean acid metabolism), dark (module M00168, complete in this genome)]
(1) Phosphoenolpyruvate + CO2 => Oxaloacetate. Orthophosphate + Oxaloacetate <=> H2O + Phosphoenolpyruvate + CO2 (R00345, EC 4.1.1.31). Catalysed by phosphoenolpyruvate carboxylase: Dgeo_0661.
(2) Oxaloacetate <=> (S)-Malate. (S)-Malate + NAD+ <=> Oxaloacetate + NADH + H+ (R00342, EC 1.1.1.37). Catalysed by malate dehydrogenase: Dgeo_2161.

[Further reactions]
  Pyruvate <=> Phosphoenolpyruvate. ATP + Pyruvate + H2O <=> AMP + Phosphoenolpyruvate + Orthophosphate (R00199, EC 2.7.9.2). Catalysed by pyruvate, water dikinase: Dgeo_0621.
  Phosphoenolpyruvate => Pyruvate. ATP + Pyruvate <=> ADP + Phosphoenolpyruvate (R00200, EC 2.7.1.40). Catalysed by pyruvate kinase: Dgeo_0005.
  Acetyl phosphate => Acetate. Acetyl phosphate + H2O <=> Acetate + Orthophosphate (R00317, EC 3.6.1.7). Catalysed by acylphosphatase: Dgeo_0509.
  Acetate <=> Acetyl adenylate. ATP + Acetate <=> Diphosphate + Acetyl adenylate (R00316, EC 6.2.1.1). Catalysed by acetyl-CoA synthetase: Dgeo_1750, Dgeo_1759, Dgeo_2396.
  Acetyl adenylate <=> Acetyl-CoA. Acetyl adenylate + CoA <=> AMP + Acetyl-CoA (R00236, EC 6.2.1.1). Catalysed by acetyl-CoA synthetase: Dgeo_1750, Dgeo_1759, Dgeo_2396.
  Acetyl-CoA => Acetoacetyl-CoA. 2 Acetyl-CoA <=> CoA + Acetoacetyl-CoA (R00238, EC 2.3.1.9). Catalysed by acetyl-CoA C-acetyltransferase: Dgeo_1441, Dgeo_1883.
  Acetyl-CoA => (R)-2-Hydroxybutane-1,2,4-tricarboxylate. Acetyl-CoA + H2O + 2-Oxoglutarate <=> (R)-2-Hydroxybutane-1,2,4-tricarboxylate + CoA (R00271, EC 2.3.3.14). Catalysed by homocitrate synthase: Dgeo_1257.
  Acetyl-CoA => (S)-Malate. (S)-Malate + CoA <=> Acetyl-CoA + H2O + Glyoxylate (R00472, EC 2.3.3.9). Catalysed by malate synthase: Dgeo_2611, Dgeo_2616.
  (S)-Malate <=> Pyruvate. (S)-Malate + NAD+ <=> Pyruvate + CO2 + NADH + H+ (R00214, EC 1.1.1.38). Catalysed by malate dehydrogenase (oxaloacetate-decarboxylating): Dgeo_2154, Dgeo_2155.
  Acetyl-CoA => Malonyl-CoA. ATP + Acetyl-CoA + HCO3- <=> ADP + Orthophosphate + Malonyl-CoA (R00742, EC 6.4.1.2). Catalysed by acetyl-CoA carboxylase, biotin carboxylase subunit: Dgeo_0466; acetyl-CoA carboxylase carboxyl transferase subunit alpha: Dgeo_2176; acetyl-CoA carboxylase carboxyl transferase subunit beta: Dgeo_2177; acetyl-CoA carboxylase biotin carboxyl carrier protein: Dgeo_0467.
  Acetyl-CoA => alpha-Isopropylmalate. alpha-Isopropylmalate + CoA <=> Acetyl-CoA + 3-Methyl-2-oxobutanoic acid + H2O (R01213, EC 2.3.3.13). Catalysed by 2-isopropylmalate synthase: Dgeo_0599.
  (R)-Lactate => Pyruvate. (R)-Lactate + 2 Ferricytochrome c <=> Pyruvate + 2 Ferrocytochrome c + 2 H+ (R00197, EC 1.1.2.4). Catalysed by D-lactate dehydrogenase (cytochrome): Dgeo_2410.
  Oxaloacetate <=> Phosphoenolpyruvate. ATP + Oxaloacetate <=> ADP + Phosphoenolpyruvate + CO2 (R00341, EC 4.1.1.49). Catalysed by phosphoenolpyruvate carboxykinase (ATP): Dgeo_1196.
  Phosphoenolpyruvate => Pyruvate. Nucleoside triphosphate + Pyruvate <=> NDP + Phosphoenolpyruvate (R02320, EC 2.7.1.40). Catalysed by pyruvate kinase: Dgeo_0005.
  (S)-Malate <=> Fumarate. (S)-Malate <=> Fumarate + H2O (R01082, EC 4.2.1.2). Catalysed by fumarate hydratase, class II: Dgeo_2328.
  (S)-Lactate => Acetate. (S)-Lactate + Oxygen <=> Acetate + CO2 + H2O (R00319, EC 1.13.12.4). Catalysed by lactate 2-monooxygenase: Dgeo_0626.
  (R)-S-Lactoylglutathione => (R)-Lactate. (R)-S-Lactoylglutathione + H2O <=> Glutathione + (R)-Lactate (R01736, EC 3.1.2.6). Catalysed by hydroxyacylglutathione hydrolase: Dgeo_2261.

[Compounds on the reference map, across all species]
Pyruvate; Acetyl-CoA; Acetate; Oxaloacetate; Succinate; Formate; Thiamin diphosphate; Phosphoenolpyruvate; Malonyl-CoA; Acetaldehyde; Fumarate; (S)-Malate; (S)-Lactate; Acetyl phosphate; (R)-Lactate; Acetoacetyl-CoA; (S)-Lactaldehyde; Ethanol; Methylglyoxal; (R)-Lactaldehyde; (R)-2-Hydroxybutane-1,2,4-tricarboxylate; (R)-2-Ethylmalate; alpha-Isopropylmalate; Acetylenedicarboxylate; (R)-S-Lactoylglutathione; 2-Hydroxyethylenedicarboxylate; 2-(alpha-Hydroxyethyl)thiamine diphosphate; Acetyl adenylate; 2-Propylmalate; Enzyme N6-(lipoyl)lysine; Enzyme N6-(dihydrolipoyl)lysine; [Dihydrolipoyllysine-residue acetyltransferase] S-acetyldihydrolipoyllysine

[Modules complete in this genome]
  Phosphate acetyltransferase-acetate kinase pathway, acetyl-CoA => acetate (M00579)
  CAM (Crassulacean acid metabolism), dark (M00168)
  Pyruvate oxidation, pyruvate => acetyl-CoA (M00307)

[Related pathways]
  Glycolysis / Gluconeogenesis; Citrate cycle (TCA cycle); Fatty acid biosynthesis; Alanine, aspartate and glutamate metabolism; Glycine, serine and threonine metabolism; Valine, leucine and isoleucine biosynthesis; Lysine biosynthesis; Glyoxylate and dicarboxylate metabolism; Propanoate metabolism; Butanoate metabolism; Nicotinate and nicotinamide metabolism
